Organism: Cucumis melo
Source: MuskmelonCyc enzyme list, placed on PMN pathways by enzyme name (computationally predicted pathway/genome database)

Reactions in order:
1. L-quinate + (E)-4-coumaroyl-CoA => trans-5-O-(4-coumaroyl)-D-quinate + coenzyme A (EC 2.3.1.133)
   no enzyme is linked to this step in the database
2. H+ + trans-5-O-(4-coumaroyl)-D-quinate + dioxygen + NADPH => chlorogenate + H2O + NADP+ (EC 1.14.13.36)
   enzyme: trans-5-O-(4-coumaroyl)-D-quinate,NADPH:oxygen oxidoreductase (3-hydroxylating), encoded by MELO3C020975.2
3. shikimate + (E)-4-coumaroyl-CoA => 4-coumaroylshikimate + coenzyme A (EC 2.3.1.133)
   enzyme: shikimate O-hydroxycinnamoyltransferase, encoded by MELO3C016768.2, MELO3C016769.2, MELO3C016770.2, MELO3C016771.2, MELO3C016772.2, MELO3C016773.2, MELO3C008812.2, MELO3C003230.2, MELO3C027219.2, MELO3C023474.2, MELO3C008281.2, MELO3C009187.2, MELO3C004373.2, MELO3C006929.2
4. 4-coumaroylshikimate + NADPH + dioxygen + H+ => 5-O-caffeoylshikimate + NADP+ + H2O (EC 1.14.13.36)
   enzyme: p-coumaroyl ester 3'-hydroxylase, encoded by MELO3C020975.2

Genes (15): MELO3C020975.2, MELO3C016768.2, MELO3C016769.2, MELO3C016770.2, MELO3C016771.2, MELO3C016772.2, MELO3C016773.2, MELO3C008812.2, MELO3C003230.2, MELO3C027219.2, MELO3C023474.2, MELO3C008281.2, MELO3C009187.2, MELO3C004373.2, MELO3C006929.2

The pathway described above is: chlorogenic acid biosynthesis II

Identifier: PWY-6040
Pathway class: Cinnamate Biosynthesis
Evidence in the reference record: computational

Summary (from the reference record of this pathway):
Chlorogenic acid 5-O-caffeoyl-D-quinic acid of the most widespread hydroxycinnamic acid derivatives in the plant kingdom. Their physiological roles include defense, disease resistance and role in growth regulation [PMID 2821918]. The reaction is strictly dependent on molecular oxygen and on NADPH as reducing cofactor. only one enzyme species which is responsible for the hydroxylation of the 5-O-(4-coumaric) esters of both D-quinate and shikimate. The activity of this enzyme is greatly increased by in vivo irradiation of the cells with blue/uv light. Biosynthesis of the predominant caffeic acid conjugates in carrot Daucus carota cells occurs via the corresponding 4-coumaric acid esters. Thus, in this system, 5-O-(4-coumaroyl)-D-quinate can be seen as the final intermediate in the chlorogenic acid pathway.
